EMBL GEMs Mycoplasma orale ATCC 23714: Pentose phosphate pathway
Organism: Mycoplasma orale ATCC 23714
6 reactions and 4 genes.
The model file names no subsystems; reactions are grouped by the subsystem or pathway that their identifiers have in BiGG, VMH, KEGG or MetaCyc, so a group may be only a fragment of its pathway.

reaction | equation | compartment | EC | gene rule | PMID
FBA3: Sedoheptulose 1,7-bisphosphate D-glyceraldehyde-3-phosphate-lyase | Sedoheptulose 1,7-bisphosphate <=> Dihydroxyacetone phosphate + D-Erythrose 4-phosphate | cytosol | 4.1.2.13 | - | -
TKT2: Transketolase | D-Erythrose 4-phosphate + D-Xylulose 5-phosphate <=> D-Fructose 6-phosphate + Glyceraldehyde 3-phosphate | cytosol | 2.2.1.1 | WP_022936023.1 or WP_022936095.1 | -
TKT1: Transketolase | Alpha-D-Ribose 5-phosphate + D-Xylulose 5-phosphate <=> Glyceraldehyde 3-phosphate + Sedoheptulose 7-phosphate | cytosol | 2.2.1.1 | WP_022936023.1 or WP_022936095.1 | -
RPI: Ribose-5-phosphate isomerase | Alpha-D-Ribose 5-phosphate <=> D-Ribulose 5-phosphate | cytosol | 5.3.1.6 | WP_022936104.1 | -
RPE: Ribulose 5-phosphate 3-epimerase | D-Ribulose 5-phosphate <=> D-Xylulose 5-phosphate | cytosol | 5.1.3.1 | WP_022935828.1 | -
SBP: Sedoheptulose-bisphosphatase | H2O + Sedoheptulose 1,7-bisphosphate => Phosphate + Sedoheptulose 7-phosphate | cytosol | 3.1.3.37 | - | -